A KEGG organism pathway
Organism: Chlamydia avium (Prokaryotes > Bacteria > Chlamydiota > Chlamydia)
The steps and any description are KEGG's general ones. This genome's genes are matched to them by orthology.

Reactions:
- Cys-Gly => Glycine + L-Cysteine. Cys-Gly + H2O <=> L-Cysteine + Glycine (R00899, EC 3.4.11.1). Catalysed by leucyl aminopeptidase: pepA (M832_02190).
- R-S-Cysteinylglycine => S-Substituted L-cysteine + Glycine. R-S-Cysteinylglycine + H2O <=> S-Substituted L-cysteine + Glycine (R04951, EC 3.4.11.1). Catalysed by leucyl aminopeptidase: pepA.
- NADP+ => NADPH. 6-Phospho-D-gluconate + NADP+ <=> D-Ribulose 5-phosphate + CO2 + NADPH + H+ (R01528, EC 1.1.1.44). Catalysed by 6-phosphogluconate dehydrogenase: gnd (M832_02400).
- NADP+ => NADPH. beta-D-Glucose 6-phosphate + NADP+ <=> D-Glucono-1,5-lactone 6-phosphate + NADPH + H+ (R02736, EC 1.1.1.363, 1.1.1.49). Catalysed by glucose-6-phosphate 1-dehydrogenase: zwf (M832_03520).

Name of this pathway: Glutathione metabolism - Chlamydia avium
KEGG pathway cav00480
Class: Metabolism > Metabolism of other amino acids
